Primary bile acid biosynthesis in unclassified Lachnospiraceae (metagenomic species pangenome msp_0448)
Subsystem of Gut microbiome atlas model msp_0448, a genome-scale metabolic model of unclassified Lachnospiraceae (metagenomic species pangenome msp_0448). It holds 8 reactions.
The model file names no subsystems; reactions are grouped by the subsystem or pathway that their identifiers have in BiGG, VMH, KEGG or MetaCyc, so a group may be only a fragment of its pathway.

1. Taurocholate amidohydrolase, EC 3.5.1.24
   H2O + Taurocholate <=> Taurine + Cholate  (cytosol)

2. chenodeoxycholoyltaurine amidohydrolase, EC 3.5.1.24, 3.5.1.74
   H2O + Taurochenodeoxycholate <=> Taurine + Chenodiol  (cytosol)

3. Glycochenodeoxycholate amidohydrolase, EC 3.5.1.24
   H2O + Glycochenodeoxycholate <=> Glycine + Chenodiol  (cytosol)

4. Glycocholate amidohydrolase, EC 3.5.1.24
   H2O + Glycocholate <=> Glycine + Cholate  (cytosol)

5. 3alpha,7alpha-Dihydroxy-5beta-cholestane:NAD+ oxidoreductase, EC 1.1.1.50, 1.1.1.53
   NADH + H+ + 7alpha-Hydroxy-5beta-cholestan-3-one => NAD + 5beta-Cholestane-3alpha,7alpha-diol  (cytosol)

6. 3alpha,7alpha-Dihydroxy-5beta-cholestane:NADP+ oxidoreductase, EC 1.1.1.50, 1.1.1.53
   NADPH + H+ + 7alpha-Hydroxy-5beta-cholestan-3-one => NADP + 5beta-Cholestane-3alpha,7alpha-diol  (cytosol)

7. 3alpha,7alpha,12alpha-Trihydroxy-5beta-cholestane:NAD+, EC 1.1.1.50, 1.1.1.53
   NADH + H+ + 7alpha,12alpha-Dihydroxy-5beta-cholestan-3-one => NAD + 3alpha,7alpha,12alpha-Trihydroxycoprostane  (cytosol)

8. 3alpha,7alpha,12alpha-Trihydroxy-5beta-cholestane:NADP+, EC 1.1.1.50, 1.1.1.53
   NADPH + H+ + 7alpha,12alpha-Dihydroxy-5beta-cholestan-3-one => NADP + 3alpha,7alpha,12alpha-Trihydroxycoprostane  (cytosol)